One subsystem of EMBL GEMs Sulfitobacter noctilucicola NB 77, a genome-scale metabolic model of Sulfitobacter noctilucicola NB 77: 6 reactions and 9 genes.
The model file names no subsystems; reactions are grouped by the subsystem or pathway that their identifiers have in BiGG, VMH, KEGG or MetaCyc, so a group may be only a fragment of its pathway.

1. 4 Hydroxyphenylpyruvateoxygen oxidoreductase, EC 1.13.11.27
   3-(4-Hydroxyphenyl)pyruvate + O2 => CO2 + Homogentisate  (cytosol)
   Genes: WP_025056412.1

2. Homogentisateoxygen 1 2 oxidoreductase  decyclizing, EC 1.13.11.5
   O2 + Homogentisate => H+ + 4 Maleylacetoacetate  (cytosol)
   Genes: WP_025055172.1

3. Maleylacetoacetate isomerase, EC 5.2.1.2
   4 Maleylacetoacetate => 4 Fumarylacetoacetate  (cytosol)
   Genes: WP_025055358.1

4. Fumarylacetoacetase, EC 3.7.1.2
   H2O + 4 Fumarylacetoacetate => Acetoacetate + Fumarate + H+  (cytosol)
   Genes: WP_025055173.1

5. 2-hydroxyhepta-2,4-diene-1,7-dioate isomerase
   2-Hydroxyhepta-2-4-dienedioate <=> 2-Oxohept-3-ene-1,7-dioate  (cytosol)
   Genes: WP_025053727.1 or WP_025053842.1 or WP_025055156.1 or WP_025056601.1

6. 2-oxo-hept-3-ene-1,7-dioate hydratase, EC 4.2.1.-
   H2O + 2-Oxohept-3-ene-1,7-dioate => 2,4-Dihydroxyhept-2-enedioate  (cytosol)
   Genes: WP_025055157.1

Subsystem: Tyrosine metabolism